Pathway: Nitrogen metabolism - Sinirhodobacter sp. HNIBRBA609
KEGG pathway sinr00910
Organism: Sinirhodobacter sp. HNIBRBA609 (Prokaryotes > Bacteria > Alphaproteobacteria > Paenirhodobacter)
Derived from the reference map by orthology, which does not show that the pathway is active here.
Class: Metabolism > Energy metabolism

[Denitrification, nitrate => nitrogen (module M00529, complete in this genome)]
(1) Nitrate <=> Nitrite. Nitrite + Acceptor + H2O <=> Nitrate + Reduced acceptor (R00798, EC 1.7.99.-). Catalysed by assimilatory nitrate reductase catalytic subunit: O5O51_00960; nitrate reductase (cytochrome): napA (O5O51_05645); nitrate reductase (cytochrome), electron transfer subunit: O5O51_05630.
* Alternative to step 1: Nitrate => Nitrite. 2 Ferrocytochrome + Nitrate <=> 2 Ferricytochrome + Nitrite + H2O (R03071, EC 1.9.6.1). Catalysed by nitrate reductase (cytochrome): napA.
(2) Nitrite => Nitric oxide. Nitric oxide + H2O + Ferricytochrome c <=> Nitrite + Ferrocytochrome c + H+ (R00783, EC 1.7.2.1). Catalysed by nitrite reductase (NO-forming) / hydroxylamine reductase: O5O51_14020. Alternatively: Nitric oxide + H2O + Oxidized azurin <=> Nitrite + Reduced azurin + H+ (R00785, EC 1.7.2.1). Catalysed by nitrite reductase (NO-forming) / hydroxylamine reductase: O5O51_14020.
(3) Nitric oxide => Nitrous oxide. 2 Nitric oxide + 2 Ferrocytochrome c + 2 H+ <=> Nitrous oxide + 2 Ferricytochrome c + H2O (R00294, EC 1.7.2.5). Catalysed by nitric oxide reductase subunit C: O5O51_14030; nitric oxide reductase subunit B: O5O51_14035.
(4) Nitrous oxide => Nitrogen. Nitrogen + 2 Ferricytochrome c + H2O <=> Nitrous oxide + 2 Ferrocytochrome c + 2 H+ (R02804, EC 1.7.2.4). Catalysed by nitrous-oxide reductase: nosZ (O5O51_13945).

[Assimilatory nitrate reduction, nitrate => ammonia (module M00531, complete in this genome)]
(1) Nitrate <=> Nitrite. Reaction R00798 (O5O51_00960, napA, O5O51_05630), as in step 1 of module M00529.
(2) Nitrite => Ammonia. Ammonia + 3 NAD+ + 2 H2O <=> Nitrite + 3 NADH + 3 H+ (R00787, EC 1.7.1.4). Catalysed by nitrite reductase [NAD(P)H] small subunit: nirD (O5O51_05370); nitrite reductase [NAD(P)H] large subunit: nirB (O5O51_05375). Alternatively: Ammonia + 3 NADP+ + 2 H2O <=> Nitrite + 3 NADPH + 3 H+ (R00789, EC 1.7.1.4). Catalysed by nitrite reductase [NAD(P)H] small subunit: nirD; nitrite reductase [NAD(P)H] large subunit: nirB.

[Further reactions]
* Ammonia => L-Glutamine. ATP + L-Glutamate + Ammonia <=> ADP + Orthophosphate + L-Glutamine (R00253, EC 6.3.1.2). Catalysed by glutamine synthetase: O5O51_00440, O5O51_01365, O5O51_05270, glnA (O5O51_06790), O5O51_10430, O5O51_11285, O5O51_11320.
* L-Glutamate <=> Ammonia. L-Glutamate + NADP+ + H2O <=> 2-Oxoglutarate + Ammonia + NADPH + H+ (R00248, EC 1.4.1.13). Catalysed by glutamate synthase (NADPH) large chain: gltB (O5O51_00160); glutamate synthase (NADPH) small chain: O5O51_00170.
* L-Glutamine => L-Glutamate. 2 L-Glutamate + NADP+ <=> L-Glutamine + 2-Oxoglutarate + NADPH + H+ (R00114, EC 1.4.1.13). Catalysed by glutamate synthase (NADPH) large chain: gltB; glutamate synthase (NADPH) small chain: O5O51_00170.
* CO2 => HCO3-. HCO3- + H+ <=> CO2 + H2O (R10092, EC 4.2.1.1). Catalysed by carbonic anhydrase: O5O51_02250.
* Hydroxylamine => Ammonia. Ammonia + NAD+ + H2O <=> Hydroxylamine + NADH + H+ (R00143, EC 1.7.99.1). Catalysed by nitrite reductase (NO-forming) / hydroxylamine reductase: O5O51_14020.

[Other genes on the map]
* O5O51_00940: CmpA/NrtA family ABC transporter substrate-binding protein [K15576]
* O5O51_05450: CmpA/NrtA family ABC transporter substrate-binding protein [K15576]
* O5O51_00945: ABC transporter permease [K15577]
* O5O51_00950: ABC transporter ATP-binding protein [K15578; EC 7.3.2.4]

[Modules complete in this genome]
* Denitrification, nitrate => nitrogen (M00529)
* Assimilatory nitrate reduction, nitrate => ammonia (M00531)
